Oxidative Phosphorylation in Virgibacillus pantothenticus DSM 26
Subsystem of EMBL GEMs Virgibacillus pantothenticus DSM 26, a genome-scale metabolic model of Virgibacillus pantothenticus DSM 26. It holds 13 reactions and 14 genes.
The model file names no subsystems; reactions are grouped by the subsystem or pathway that their identifiers have in BiGG, VMH, KEGG or MetaCyc, so a group may be only a fragment of its pathway.

1. Calcium transport via ABC system (CA2abc), EC 3.6.3.8
   ATP [cytosol] + H2O [cytosol] + Calcium [extracellular space] -> ADP [cytosol] + Calcium [cytosol] + H+ [cytosol] + Phosphate [cytosol]
   Genes: KBP50_RS02700 [WP_050349866_1]

2. Cytochrome oxidase bo3 (ubiquinol-8: 4 protons) (periplasm) (CYTBO3_4pp)
   4 H+ [cytosol] + 0.5 O2 [cytosol] + Ubiquinol-8 [cytosol] -> H2O [cytosol] + Ubiquinone-8 [cytosol] + 4 H+ [periplasm]

3. Glycerol-3-phosphate dehydrogenase (ubiquinone-8) (G3PD5)
   Glycerol 3-phosphate + Ubiquinone-8 -> Dihydroxyacetone phosphate + Ubiquinol-8  (cytosol)
   Genes: KBP50_RS11945 [WP_050352345_1]

4. Glycerol-3-phosphate dehydrogenase (demethylmenaquinone-8) (G3PD7), EC 1.1.99.5
   2-Demethylmenaquinone 8 + Glycerol 3-phosphate -> 2-Demethylmenaquinol 8 + Dihydroxyacetone phosphate  (cytosol)
   Genes: KBP50_RS11945 [WP_050352345_1]

5. L-Lactate dehydrogenase (ubiquinone) (L_LACD2), EC 1.1.2.3
   L-Lactate + Ubiquinone-8 -> Pyruvate + Ubiquinol-8  (cytosol)
   Genes: KBP50_RS16065 [WP_050351460_1] and KBP50_RS16070 [WP_050351461_1] and KBP50_RS16075 [WP_050351462_1]

6. NADPH Quinone Reductase (Ubiquinone-8) (NADPHQR2)
   H+ + NADPH + Ubiquinone-8 -> NADP+ + Ubiquinol-8  (cytosol)
   Genes: KBP50_RS02630 [WP_050349855_1]

7. NAD transhydrogenase (NADTRHD), EC 1.6.1.3
   NAD+ + NADPH -> NADH + NADP+  (cytosol)
   Genes: KBP50_RS05895 [WP_050353419_1]

8. Thioredoxin reductase (NADPH) (TRDR), EC 1.8.1.9
   H+ + NADPH + Oxidized thioredoxin -> NADP+ + Reduced thioredoxin  (cytosol)
   Genes: KBP50_RS01230 [WP_050349583_1] or ahpF [WP_050349838_1] or WP_050350383.1 or KBP50_RS19050 [WP_050351104_1] or WP_050352347.1 or KBP50_RS08530 [WP_050352967_1]

9. Glycerol-3-phosphate dehydrogenase (menaquinone-8) (G3PD6)
   Glycerol 3-phosphate + Menaquinone 8 -> Dihydroxyacetone phosphate + Menaquinol 8  (cytosol)
   Genes: KBP50_RS11945 [WP_050352345_1]

10. Nitrate reductase (Menaquinol-8) (periplasm) (NO3R2pp)
   2 H+ [cytosol] + Menaquinol 8 [cytosol] + Nitrate [cytosol] -> H2O [cytosol] + Menaquinone 8 [cytosol] + Nitrite [cytosol] + 2 H+ [periplasm]

11. L-Lactate dehydrogenase (menaquinone) (L_LACD3), EC 1.1.2.3
   L-Lactate + Menaquinone 8 -> Menaquinol 8 + Pyruvate  (cytosol)
   Genes: KBP50_RS16065 [WP_050351460_1] and KBP50_RS16070 [WP_050351461_1] and KBP50_RS16075 [WP_050351462_1]

12. NADH dehydrogenase (menaquinone-8 & 0 protons) (NADH10)
   H+ + Menaquinone 8 + NADH -> Menaquinol 8 + NAD+  (cytosol)
   Genes: wrbA [WP_050350834_1]

13. NADPH Quinone Reductase (Menaquinone-8) (NADPHQR3)
   H+ + Menaquinone 8 + NADPH -> Menaquinol 8 + NADP+  (cytosol)
   Genes: wrbA [WP_050350834_1]